# D-Amino acid metabolism - Solibacillus silvestris StLB046
KEGG pathway siv00470
Organism: Solibacillus silvestris StLB046 (Prokaryotes > Bacteria > Bacilli > Solibacillus)
Projected from a reference pathway through KEGG orthologs, so not all of it need apply to this organism.
Class: Metabolism > Metabolism of other amino acids

[Reactions]
D-Ornithine <=> 5-Amino-2-oxopentanoic acid. D-Ornithine + 2-Oxo acid <=> 5-Amino-2-oxopentanoic acid + D-Amino acid (R02459, EC 2.6.1.21). Catalysed by D-alanine transaminase: SSIL_1125.
D-Arginine <=> 5-Guanidino-2-oxopentanoate. D-Arginine + 2-Oxo acid <=> 5-Guanidino-2-oxopentanoate + D-Amino acid (R02924, EC 2.6.1.21). Catalysed by D-alanine transaminase: SSIL_1125.
L-Alanine <=> D-Alanine (R00401, EC 5.1.1.1). Catalysed by alanine racemase: SSIL_0417.
D-Alanine <=> Pyruvate. D-Alanine + 2-Oxoglutarate <=> Pyruvate + D-Glutamate (R01148, EC 2.6.1.21). Catalysed by D-alanine transaminase: SSIL_1125.
D-Alanine => D-Alanyl-D-alanine. ATP + 2 D-Alanine <=> ADP + Orthophosphate + D-Alanyl-D-alanine (R01150, EC 6.3.2.4). Catalysed by D-alanine-D-alanine ligase: SSIL_0408.
D-Alanine <=> Pyruvate. D-Amino acid + Pyruvate <=> 2-Oxo acid + D-Alanine (R01344, EC 2.6.1.21). Catalysed by D-alanine transaminase: SSIL_1125.
D-Glutamine => D-Glutamate. D-Glutamine + H2O <=> D-Glutamate + Ammonia (R01579, EC 3.5.1.2). Catalysed by glutaminase: SSIL_2669; phosphoribosylformylglycinamidine synthase subunit PurQ / glutaminase: SSIL_0479.
D-Glutamate => UDP-N-acetylmuramoyl-L-alanyl-D-glutamate. ATP + UDP-N-acetylmuramoyl-L-alanine + D-Glutamate <=> ADP + Orthophosphate + UDP-N-acetylmuramoyl-L-alanyl-D-glutamate (R02783, EC 6.3.2.9). Catalysed by UDP-N-acetylmuramoylalanine--D-glutamate ligase: SSIL_3099.
N-Acetyl-D-glutamate <=> N-Acetyl-L-glutamate (R13097, EC 5.1.1.25). Catalysed by L-Ala-D/L-Glu epimerase / N-acetyl-D-glutamate racemase: SSIL_1568, SSIL_3638.
L-Glutamate <=> D-Glutamate (R00260, EC 5.1.1.3). Catalysed by glutamate racemase: SSIL_1266.
D-Serine <=> Pyruvate. D-Serine <=> Pyruvate + Ammonia (R00221, EC 4.3.1.18). Catalysed by D-serine dehydratase: SSIL_2640.
D-Phenylalanine <=> Phenylpyruvate. D-Phenylalanine + 2-Oxoglutarate <=> Phenylpyruvate + D-Glutamate (R01582, EC 2.6.1.21). Catalysed by D-alanine transaminase: SSIL_1125.
LL-2,6-Diaminoheptanedioate <=> meso-2,6-Diaminoheptanedioate (R02735, EC 5.1.1.7). Catalysed by diaminopimelate epimerase: SSIL_2102.
meso-2,6-Diaminoheptanedioate => L-Lysine. meso-2,6-Diaminoheptanedioate <=> L-Lysine + CO2 (R00451, EC 4.1.1.20). Catalysed by diaminopimelate decarboxylase: SSIL_2782.
D-Lysine => 6-Amino-2-oxohexanoate. D-Lysine + 2-Oxo acid <=> 6-Amino-2-oxohexanoate + D-Amino acid (R02851, EC 2.6.1.21). Catalysed by D-alanine transaminase: SSIL_1125.

[Compounds on the reference map, across all species]
Pyruvate; L-Glutamate; 2-Oxoglutarate; Oxaloacetate; Glycine; L-Alanine; L-Lysine; L-Aspartate; L-Arginine; L-Glutamine; L-Serine; L-Methionine; L-Ornithine; L-Phenylalanine; Acetaldehyde; L-Cysteine; D-Alanine; Putrescine; L-Histidine; L-Proline; Phenylpyruvate; L-Threonine; D-Glutamate; D-Aspartate; 5-Aminopentanoate; 2,5-Dioxopentanoate; D-Ornithine; N-Acetyl-L-glutamate; LL-2,6-Diaminoheptanedioate; meso-2,6-Diaminoheptanedioate; UDP-N-acetylmuramoyl-L-alanyl-D-glutamate; D-Lysine; D-Serine; D-Proline; D-Arginine; D-Cysteine; D-Glutamine; D-Threonine; D-Methionine; D-Alanyl-D-alanine; 5-Amino-2-oxopentanoic acid; Hydroxyproline; 4-Methylthio-2-oxobutanoic acid; Bacitracin; Cadaverine; D-Lombricine; 5-Oxo-D-proline; D-Phenylalanine; N-Phospho-D-lombricine; 6-Amino-2-oxohexanoate; 2-Amino-4-oxopentanoic acid; cis-4-Hydroxy-D-proline; 1-Pyrroline-2-carboxylate; 5-Guanidino-2-oxopentanoate; 5-D-Glutamyl-D-glutamyl-peptide; (2R,4S)-2,4-Diaminopentanoate; O-D-Alanyl-poly(ribitol phosphate); 1-Pyrroline-4-hydroxy-2-carboxylate; D-Alanyl-alanyl-poly(glycerolphosphate); (2R,5S)-2,5-Diaminohexanoate; N-Acetyl-D-phenylalanine; 2-Amino-5-oxohexanoate; Linatine; 2-Oxo-4-hydroxy-5-aminovalerate; Pyrrole-2-carboxylate; D-Histidine; Staphylopine; (2S)-2-Amino-4-{[(1R)-1-carboxy-2-(1H-imidazol-4-yl)ethyl]amino}butanoate; N-Acetyl-D-glutamate

[Related pathways]
Glycolysis / Gluconeogenesis; Citrate cycle (TCA cycle); Alanine, aspartate and glutamate metabolism; Glycine, serine and threonine metabolism; Cysteine and methionine metabolism; Lysine biosynthesis; Lysine degradation; Arginine and proline metabolism; Histidine metabolism; Phenylalanine metabolism; Peptidoglycan biosynthesis; Pyruvate metabolism
